Organism: Vibrio superstes NBRC 103154. Proteins placed by automatic annotation (unreviewed entries).

Member: thymidylate synthase (EC 2.1.1.45). Genes: thyA (VSU01S_23500, A0A511QRX3)
  dUMP + (6R)-5,10-methylene-5,6,7,8-tetrahydrofolate = 7,8-dihydrofolate + dTMP [RHEA:12104]

Pathway: dTTP biosynthesis (pyrimidine metabolism) in Vibrio superstes NBRC 103154.
